Organism: Pyrus bretschneideri
Source: PlantRegMap
Method: promoter scan with the factor's binding motif, no further support

Genes with the motif in their promoter (270):
Pbr027487.1, Pbr000381.1, Pbr021067.1, Pbr028331.1, Pbr019882.1, Pbr029514.1, Pbr014622.1, Pbr030733.1, Pbr012773.1, Pbr023378.1, Pbr017370.1, Pbr000531.1, Pbr039318.1, Pbr017812.1, Pbr008216.1, Pbr011693.1, Pbr021905.1, Pbr035985.1, Pbr013544.1, Pbr027282.1, Pbr014893.1, Pbr010120.1, Pbr030507.1, Pbr019915.1, Pbr039792.1,
Pbr008111.1, Pbr014123.1, Pbr013887.2, Pbr007975.1, Pbr026070.1, Pbr007311.1, Pbr035916.1, Pbr003454.1, Pbr017583.1, Pbr021850.1, Pbr034586.1, Pbr001276.1, Pbr005961.1, Pbr008710.1, Pbr016304.1, Pbr032523.2, Pbr029730.1, Pbr030544.1, Pbr029892.1, Pbr040066.1, Pbr023923.1, Pbr031040.1, Pbr019276.1, Pbr006746.1, Pbr004970.1,
Pbr013499.1, Pbr019079.1, Pbr031985.1, Pbr000574.1, Pbr037997.1, Pbr025968.1, Pbr012526.1, Pbr041615.1, Pbr000831.1, Pbr016920.1, Pbr031672.1, Pbr040202.1, Pbr023522.1, Pbr016318.1, Pbr015295.1, Pbr002567.1, Pbr036583.1, Pbr002810.1, Pbr022315.1, Pbr011079.1, Pbr042744.1, Pbr042397.1, Pbr041572.1, Pbr018531.1, Pbr034010.1,
Pbr040747.1, Pbr030012.1, Pbr017601.1, Pbr033489.2, Pbr029686.2, Pbr032866.1, Pbr026417.1, Pbr033727.1, Pbr033004.2, Pbr021111.1, Pbr006835.1, Pbr004666.1, Pbr015073.1, Pbr041397.1, Pbr001298.1, Pbr030929.1, Pbr011426.1, Pbr019944.1, Pbr010273.1, Pbr016825.1, Pbr021781.1, Pbr027907.1, Pbr023787.1, Pbr008639.1, Pbr011551.1,
Pbr014041.1, Pbr004529.1, Pbr025955.1, Pbr000874.1, Pbr041383.1, Pbr007685.1, Pbr000164.1, Pbr019176.1, Pbr016239.1, Pbr007787.1, Pbr018598.1, Pbr037526.1, Pbr002540.1, Pbr003270.1, Pbr042668.1, Pbr031941.1, Pbr014888.1, Pbr037837.1, Pbr003933.1, Pbr017889.1, Pbr004615.1, Pbr042707.1, Pbr027948.1, Pbr023307.1, Pbr019881.1,
Pbr020280.1, Pbr022528.1, Pbr019522.1, Pbr036762.1, Pbr042687.1, Pbr010667.1, Pbr020039.1, Pbr004579.1, Pbr026200.1, Pbr026071.1, Pbr000566.1, Pbr035811.1, Pbr026267.1, Pbr040476.1, Pbr000524.1, Pbr005775.1, Pbr041077.3, Pbr012370.1, Pbr031881.1, Pbr034525.1, Pbr023465.1, Pbr029183.1, Pbr031269.1, Pbr040745.1, Pbr041881.1,
Pbr002789.1, Pbr003367.1, Pbr008343.1, Pbr020327.1, Pbr026848.1, Pbr017211.1, Pbr025819.1, Pbr038289.1, Pbr020458.1, Pbr001842.1, Pbr034668.1, Pbr018497.1, Pbr035085.1, Pbr023034.1, Pbr037741.1, Pbr030757.1, Pbr021735.1, Pbr030143.1, Pbr009241.1, Pbr011657.1, Pbr030850.1, Pbr003076.1, Pbr027366.1, Pbr031709.1, Pbr035354.1,
Pbr003164.1, Pbr042915.1, Pbr000523.1, Pbr038761.1, Pbr015513.1, Pbr038466.1, Pbr004990.1, Pbr026781.2, Pbr041970.1, Pbr007198.1, Pbr028283.1, Pbr041963.1, Pbr026898.1, Pbr016398.1, Pbr037364.1, Pbr039977.1, Pbr012964.1, Pbr032333.1, Pbr001247.1, Pbr000398.1, Pbr012670.1, Pbr032225.1, Pbr038702.1, Pbr031054.2, Pbr000121.1,
Pbr026847.1, Pbr027777.2, Pbr042168.1, Pbr036582.1, Pbr036099.1, Pbr015045.1, Pbr023956.1, Pbr002681.1, Pbr011135.1, Pbr028666.1, Pbr038169.1, Pbr031940.1, Pbr026692.1, Pbr012981.1, Pbr002193.1, Pbr023914.1, Pbr008672.1, Pbr030481.1, Pbr032868.1, Pbr034530.1, Pbr034473.1, Pbr022877.1, Pbr014702.1, Pbr000055.1, Pbr019786.1,
Pbr009906.1, Pbr038597.1, Pbr024776.1, Pbr013975.1, Pbr017264.1, Pbr032022.1, Pbr006692.1, Pbr025490.1, Pbr006975.2, Pbr028231.1, Pbr040922.1, Pbr042686.1, Pbr013079.1, Pbr003714.1, Pbr019135.1, Pbr009195.1, Pbr036119.1, Pbr014656.1, Pbr035649.1, Pbr029448.1, Pbr028352.1, Pbr002628.2, Pbr003031.1, Pbr016404.1, Pbr004495.1,
Pbr037425.1, Pbr023683.1, Pbr021728.1, Pbr019511.3, Pbr013045.1, Pbr027430.1, Pbr035074.1, Pbr033818.1, Pbr038158.1, Pbr017584.1, Pbr041053.1, Pbr018800.1, Pbr020905.1, Pbr017356.1, Pbr030300.1, Pbr035816.1, Pbr015142.1, Pbr013679.1, Pbr014890.1, Pbr024772.1

Regulon: Pbr010752.1 targets
